(R)-mevalonate degradation in Salinibacillus kushneri

Class: Metabolic intermediate metabolism. Proteins placed by automatic annotation (unreviewed entries).

Sub-pathway: (S)-3-hydroxy-3-methylglutaryl-CoA from (R)-mevalonate
Step 1 of 1: hydroxymethylglutaryl-CoA reductase (EC 1.1.1.88). Genes: SAMN05421676_10285 (A0A1I0A9V2)
  (R)-mevalonate + 2 NAD(+) + CoA = (3S)-3-hydroxy-3-methylglutaryl-CoA + 2 NADH + 2 H(+) [RHEA:14833]
